Protein lipoylation via endogenous pathway in Ostreibacterium oceani

Class: Protein modification. Proteins placed by automatic annotation (unreviewed entries).

Sub-pathway: protein N(6)-(lipoyl)lysine from octanoyl-[acyl-carrier-protein]
Step 1 of 2: lipoyl(octanoyl) transferase (EC 2.3.1.181). Genes: lipB (GCU85_03585, A0A6N7EW94)
  octanoyl-[ACP] + L-lysyl-[protein] = N(6)-octanoyl-L-lysyl-[protein] + holo-[ACP] + H(+) [RHEA:17665]
Step 2 of 2: lipoyl synthase (EC 2.8.1.8). Genes: lipA (GCU85_09345, A0A6N7EZY6)
  [[Fe-S] cluster scaffold protein carrying a second [4Fe-4S](2+) cluster] + N(6)-octanoyl-L-lysyl-[protein] + 2 oxidized [2Fe-2S]-[ferredoxin] + 2 S-adenosyl-L-methionine + 4 H(+) = [[Fe-S] cluster scaffold protein] + N(6)-[(R)-dihydrolipoyl]-L-lysyl-[protein] + 4 Fe(3+) + 2 hydrogen sulfide + 2 5'-deoxyadenosine + 2 L-methionine + 2 reduced [2Fe-2S]-[ferredoxin] [RHEA:16585]
